EMBL GEMs Salinicoccus carnicancri Crm: Alternate Carbon Metabolism
Organism: Salinicoccus carnicancri Crm
98 reactions and 70 genes.
The model file names no subsystems; reactions are grouped by the subsystem or pathway that their identifiers have in BiGG, VMH, KEGG or MetaCyc, so a group may be only a fragment of its pathway.

- (S)-Propane-1,2-diol [extracellular space] <-> (S)-Propane-1,2-diol [cytosol]. S-Propane-1,2-diol facilitated transport, no gene assigned.
- H+ + L-Lactaldehyde + Nicotinamide adenine dinucleotide - reduced <-> (S)-Propane-1,2-diol + Nicotinamide adenine dinucleotide in the cytosol. Lacaldehyde reductase (S-propane-1,2-diol forming) (EC 1.1.1.77), encoded by WP_017549384.1.
- H2O + 2-Hydroxyhepta-2-4-dienedioate -> 2,4-Dihydroxyhept-2-enedioate in the cytosol. 2hh24dd hydratase, encoded by WP_017549784.1.
- 2,4-Dihydroxyhept-2-enedioate -> Pyruvate + Succinic semialdehyde in the cytosol. 2,4-dihydroxyhept-2-ene-1,7-dioic acid aldolase (EC 4.1.2.52), no gene assigned.
- 2-Dehydro-3-deoxy-D-galactonate 6-phosphate <-> Glyceraldehyde 3-phosphate + Pyruvate in the cytosol. 2-dehydro-3-deoxy-6-phosphogalactonate aldolase (EC 4.1.2.55), encoded by WP_017549878.1.
- D-Tagatose 1,6-biphosphate <-> Dihydroxyacetone phosphate + Glyceraldehyde 3-phosphate in the cytosol. Tagatose-bisphosphate aldolase (EC 4.1.2.40), no gene assigned.
- Glycerol 3-phosphate + Nicotinamide adenine dinucleotide phosphate <-> Dihydroxyacetone phosphate + H+ + Nicotinamide adenine dinucleotide phosphate - reduced in the cytosol. Glycerol-3-phosphate dehydrogenase (NADP) (EC 1.1.1.94), encoded by WP_017548930.1.
- Methylisocitrate <-> Pyruvate + Succinate in the cytosol. Methylisocitrate lyase (EC 4.1.3.30), encoded by WP_017549687.1.
- 3-hydroxycinnamic acid + H+ + Nicotinamide adenine dinucleotide - reduced + O2 -> 2,3-dihydroxicinnamic acid + H2O + Nicotinamide adenine dinucleotide in the cytosol. 3-hydroxycinnamate hydroxylase (EC 1.14.13.127), encoded by WP_017549538.1.
- 2,3-dihydroxicinnamic acid + O2 -> H+ + 2-hydroxy-6-ketononatrienedioate in the cytosol. 2,3-dihydroxycinnamate 1,2-dioxygenase (EC 1.13.11.16), no gene assigned.
- H2O + 2-hydroxy-6-ketononatrienedioate -> Fumarate + H+ + 2-Oxopent-4-enoate in the cytosol. 2-hydroxy-6-ketononotrienedioate hydrolase (EC 3.7.1.14), encoded by WP_083854869.1.
- H2O + 2-Oxopent-4-enoate -> 4-Hydroxy-2-oxopentanoate in the cytosol. 2-oxopent-4-enoate hydratase (EC 4.2.1.80), encoded by WP_017549784.1.
- 4-Hydroxy-2-oxopentanoate -> Acetaldehyde + Pyruvate in the cytosol. 4-hydroxy-2-oxopentanoate aldolase (EC 4.1.3.39), encoded by WP_017549742.1.
- Acetaldehyde + H2O + Nicotinamide adenine dinucleotide -> Acetate + 2 H+ + Nicotinamide adenine dinucleotide - reduced in the cytosol. Aldehyde dehydrogenase (acetaldehyde, NAD) (EC 1.2.1.5), encoded by WP_017549390.1 or WP_017549818.1 or WP_017549863.1.
- Acetaldehyde + H2O + Nicotinamide adenine dinucleotide phosphate -> Acetate + 2 H+ + Nicotinamide adenine dinucleotide phosphate - reduced in the cytosol. Aldehyde dehydrogenase (acetaldehyde, NADP) (EC 1.2.1.5), encoded by WP_017549390.1.
- 5-Dehydro-D-gluconate + H+ + Nicotinamide adenine dinucleotide phosphate - reduced <-> D-Gluconate + Nicotinamide adenine dinucleotide phosphate in the cytosol. 5-dehydro-D-gluconate reductase (EC 1.1.1.69), encoded by WP_017549908.1.
- ATP + D-Gluconate -> 6-Phospho-D-gluconate + ADP + H+ in the cytosol. Gluconokinase (EC 2.7.1.12), encoded by WP_017549875.1.
- D-Ribulose 5-phosphate <-> D-Arabinose 5-phosphate in the cytosol. Arabinose-5-phosphate isomerase (EC 5.3.1.13), encoded by WP_017549561.1.
- Arbutin 6-phosphate + H2O -> D-Glucose 6-phosphate + Hydroquinone in the cytosol. Arbutin 6-phosphate glucohydrolase (EC 3.2.1.86), encoded by WP_017548337.1 or WP_017549301.1.
- D-Glucose 1-phosphate <-> D-Glucose 6-phosphate in the cytosol. Phosphoglucomutase (EC 5.4.2.5), encoded by WP_017547742.1.
- N-acetylmuramate 6-phosphate + H2O -> N-Acetyl-D-glucosamine 6-phosphate + D-Lactate in the cytosol. N-acetylmuramate 6-phosphate hydrolase (EC 4.2.1.126), encoded by WP_017549734.1.
- N-Acetyl-D-glucosamine 6-phosphate + H2O -> Acetate + D-Glucosamine 6-phosphate in the cytosol. N-acetylglucosamine-6-phosphate deacetylase (EC 3.5.1.25), encoded by WP_017549386.1.
- D-Glucosamine 6-phosphate + H2O -> D-Fructose 6-phosphate + Ammonium in the cytosol. Glucosamine-6-phosphate deaminase (EC 3.5.99.6), encoded by WP_017549403.1.
- D-Fructose 6-phosphate + H2O -> D-Fructose + Phosphate in the cytosol. D-fructose 6-phosphate phosphatase, encoded by WP_017547776.1.
- ATP + D-Fructose -> ADP + D-Fructose 6-phosphate + H+ in the cytosol. Hexokinase (D-fructose:ATP) (EC 2.7.1.4), encoded by WP_017549253.1.
- D-Mannitol 1-phosphate + Nicotinamide adenine dinucleotide <-> D-Fructose 6-phosphate + H+ + Nicotinamide adenine dinucleotide - reduced in the cytosol. Mannitol-1-phosphate 5-dehydrogenase (EC 1.1.1.17), encoded by WP_017549670.1.
- D-Mannose 6-phosphate <-> D-Fructose 6-phosphate in the cytosol. Mannose-6-phosphate isomerase (EC 5.3.1.8), encoded by WP_017549868.1.
- N-Acetyl-D-mannosamine 6-phosphate <-> N-Acetyl-D-glucosamine 6-phosphate in the cytosol. N-acetylmannosamine 6-phosphate epimerase (EC 5.1.3.9), encoded by WP_017548224.1.
- N-Acetylneuraminate -> N-Acetyl-D-mannosamine + Pyruvate in the cytosol. N-Acetylneuraminate lyase (EC 4.1.3.3), encoded by WP_017549329.1.
- N-Acetyl-D-mannosamine + ATP -> N-Acetyl-D-mannosamine 6-phosphate + ADP + H+ in the cytosol. N-acetyl-D-mannosamine kinase (EC 2.7.1.60), encoded by WP_017547890.1.
- Methanol + Nicotinamide adenine dinucleotide <-> Formaldehyde + H+ + Nicotinamide adenine dinucleotide - reduced in the cytosol. Alcohol dehydrogenase (methanol) (EC 1.1.1.244), encoded by WP_017549571.1.
- H2O + Nicotinamide adenine dinucleotide phosphate + Propanal -> 2 H+ + Nicotinamide adenine dinucleotide phosphate - reduced + Propionate (n-C3:0) in the cytosol. Aldehyde dehydrogenase (propanal, NADP), encoded by WP_017549390.1.
- ADP + Propanoyl phosphate <-> ATP + Propionate (n-C3:0) in the cytosol. Propionate kinase (EC 2.7.2.15), encoded by WP_017549102.1.
- Butanal + H2O + Nicotinamide adenine dinucleotide -> Butyrate (n-C4:0) + 2 H+ + Nicotinamide adenine dinucleotide - reduced in the cytosol. Aldehyde dehydrogenase (butanal, NAD), encoded by WP_017549818.1.
- Allantoate + 2 H+ + 2 H2O -> CO2 + 2 Ammonium + (-)-Ureidoglycolate in the cytosol. Allantoate amidohydrolase (EC 3.5.3.9), encoded by WP_017548297.1 or WP_017549413.1.
- Nicotinamide adenine dinucleotide + (-)-Ureidoglycolate -> H+ + Nicotinamide adenine dinucleotide - reduced + Oxalureate in the cytosol. Ureidoglycolate dehydrogenase (EC 1.1.1.350), encoded by WP_017549836.1.
- D Arabinose <-> D-Ribulose in the cytosol. L-fucose isomerase (EC 5.3.1.3), encoded by WP_017548576.1.
- H2O + 6pgg c -> D-Glucose 6-phosphate + D-Glucose in the cytosol. 6-phospho-beta-glucosidase, encoded by WP_017548337.1.
- Cytidine + H2O -> Cytosine + D-Ribose in the cytosol. Cytidine hydrolase (EC 3.2.2.8), encoded by WP_017548683.1.
- ATP + D-Ribose -> ADP + H+ + Alpha-D-Ribose 5-phosphate in the cytosol. Ribokinase (EC 2.7.1.15), encoded by WP_017548230.1.
- Alpha-D-Ribose 1-phosphate <-> Alpha-D-Ribose 5-phosphate in the cytosol. Phosphopentomutase (EC 5.4.2, 5.4.2.2, 5.4.2.7), encoded by WP_017548911.1.
- H2O + Alpha-D-Ribose 5-phosphate -> Phosphate + D-Ribose in the cytosol. Ribose 5-phosphate phosphatase, encoded by WP_017547776.1.
- ATP + Deoxyribose -> 2-Deoxy-D-ribose 5-phosphate + ADP + H+ in the cytosol. Deoxyribokinase (EC 2.7.1.15), encoded by WP_017548230.1.
- 2-Deoxy-D-ribose 5-phosphate -> Acetaldehyde + Glyceraldehyde 3-phosphate in the cytosol. Deoxyribose-phosphate aldolase (EC 4.1.2.4), encoded by WP_017548803.1.
- 2-Deoxy-D-ribose 1-phosphate <-> 2-Deoxy-D-ribose 5-phosphate in the cytosol. Phosphopentomutase 2 (deoxyribose) (EC 5.4.2.7), encoded by WP_017548911.1.
- H2O + Sucrose 6-phosphate -> D-Fructose + D-Glucose 6-phosphate in the cytosol. Beta-fructofuranosidase (EC 3.2.1.26), encoded by WP_017549562.1.
- ATP + D-Fructose 1-phosphate -> ADP + D-Fructose 1,6-bisphosphate + H+ in the cytosol. Fructose-1-phosphate kinase (EC 2.7.1.56), encoded by WP_017548809.1.
- D-Galactonate -> 2-Dehydro-3-deoxy-D-galactonate + H2O in the cytosol. Galactonate dehydratase (EC 4.2.1.6), encoded by WP_017549877.1 or WP_017549878.1.
- 2-Dehydro-3-deoxy-D-galactonate + ATP -> 2-Dehydro-3-deoxy-D-galactonate 6-phosphate + ADP + H+ in the cytosol. 2-dehydro-3-deoxygalactonokinase (EC 2.7.1.58), no gene assigned.
- Galactitol 1-phosphate + Nicotinamide adenine dinucleotide <-> H+ + Nicotinamide adenine dinucleotide - reduced + D-Tagatose 6-phosphate in the cytosol. Galactitol-1-phosphate dehydrogenase (EC 1.1.1.251, 1.1.1.), encoded by WP_017549841.1.
- ATP + D-Tagatose 6-phosphate -> ADP + H+ + D-Tagatose 1,6-biphosphate in the cytosol. Phosphofructokinase (EC 2.7.1.56), encoded by WP_017549089.1.
- D-Glucuronate <-> D-Fructuronate in the cytosol. Glucuronate isomerase (D-glucuronate) (EC 5.3.1.12), encoded by WP_017549911.1.
- D-Mannonate + Nicotinamide adenine dinucleotide <-> D-Fructuronate + H+ + Nicotinamide adenine dinucleotide - reduced in the cytosol. Mannonate oxidoreductase (EC 1.1.1.57), no gene assigned.
- D-Galacturonate <-> D-Tagaturonate in the cytosol. Glucuronate isomerase (D-galacturonate) (EC 5.3.1.12), encoded by WP_017549911.1.
- Hydroxypyruvate <-> 2-Hydroxy-3-oxopropanoate in the cytosol. Hydroxypyruvate isomerase (EC 5.3.1.22), no gene assigned.
- 2-Hydroxy-3-oxopropanoate + H+ + Nicotinamide adenine dinucleotide - reduced <-> (R)-Glycerate + Nicotinamide adenine dinucleotide in the cytosol. Tartronate semialdehyde reductase (EC 1.1.1.60), encoded by WP_017549888.1 or WP_083854865.1.
- H+ + Hydroxypyruvate + Nicotinamide adenine dinucleotide - reduced -> (R)-Glycerate + Nicotinamide adenine dinucleotide in the cytosol. Hydroxypyruvate reductase (NADH) (EC 1.1.1.81), encoded by WP_017547969.1.
- H+ + Hydroxypyruvate + Nicotinamide adenine dinucleotide phosphate - reduced -> (R)-Glycerate + Nicotinamide adenine dinucleotide phosphate in the cytosol. Hydroxypyruvate reductase (NADPH) (EC 1.1.1.81), encoded by WP_017547969.1.
- Myo-Inositol + Nicotinamide adenine dinucleotide phosphate <-> H+ + Nicotinamide adenine dinucleotide phosphate - reduced + 2-Inosose in the cytosol. Ketoinositol reductase, no gene assigned.
- H2O + Lactose -> D-Galactose + D-Glucose in the periplasm. B-galactosidase (EC 3.2.1.23), encoded by WP_017549916.1.
- H2O + L-Lactaldehyde + Nicotinamide adenine dinucleotide -> 2 H+ + L-Lactate + Nicotinamide adenine dinucleotide - reduced in the cytosol. Lactaldehyde dehydrogenase (EC 1.2.1.22), encoded by WP_017549390.1 or WP_017549818.1.
- D-Malate + Nicotinamide adenine dinucleotide -> CO2 + Nicotinamide adenine dinucleotide - reduced + Pyruvate in the cytosol. Malate decarboxylating oxidoreductase (decarboxylating) (EC 1.1.1.83), encoded by WP_017549716.1.
- H2O + Oxaloacetate + Propanoyl-CoA -> 2-Methylcitrate + Coenzyme A + H+ in the cytosol. 2-methylcitrate synthase (EC 2.3.3.5), no gene assigned.
- 2-Methylcitrate -> Cis-2-Methylaconitate + H2O in the cytosol. 2-methylcitrate dehydratase (EC 4.2.1.79), encoded by WP_017549686.1.
- Cis-2-Methylaconitate + H2O <-> Methylisocitrate in the cytosol. 2-methylisocitrate dehydratase (EC 4.2.1.99), encoded by WP_017548203.1.
- D-Mannonate -> 2-Dehydro-3-deoxy-D-gluconate + H2O in the cytosol. D-mannonate hydrolyase (EC 4.2.1.8), encoded by WP_017549842.1 or WP_017549910.1.
- 2-Dehydro-3-deoxy-D-gluconate + ATP -> 2-Dehydro-3-deoxy-D-gluconate 6-phosphate + ADP + H+ in the cytosol. 2-dehydro-3-deoxygluconokinase (EC 2.7.1.45), encoded by WP_017549879.1 or WP_017549907.1.
- H+ + Nicotinamide adenine dinucleotide phosphate - reduced + O2 + Phenylacetyl-CoA -> H2O + Nicotinamide adenine dinucleotide phosphate + Ring 1,2-epoxyphenylacetyl-CoA in the cytosol. Ring 1,2-phenylacetyl-CoA epoxidase (NADPH), no gene assigned.
- Ring 1,2-epoxyphenylacetyl-CoA <-> 2-oxepin-2(3H)-ylideneacetyl-CoA in the cytosol. Ring 1,2-epoxyphenylacetyl-CoA isomerase (oxepin-CoA forming), encoded by WP_017549144.1.
- 2-oxepin-2(3H)-ylideneacetyl-CoA + 2 H2O + Nicotinamide adenine dinucleotide phosphate -> 3-oxo-5,6-dehydrosuberyl-CoA + 2 H+ + Nicotinamide adenine dinucleotide phosphate - reduced in the cytosol. Oxepin-CoA hydrolase/ 3-oxo-5,6-dehydrosuberyl-CoA semialdehyde dehydrogenase (NADP+), no gene assigned.
- 3-oxo-5,6-dehydrosuberyl-CoA + Coenzyme A -> 2,3-dehydroadipyl-CoA + Acetyl-CoA in the cytosol. 3-oxo-5,6-dehydrosuberyl-CoA thiolase (EC 2.3.1.223), encoded by WP_017549144.1 and WP_017549914.1.
- 2,3-dehydroadipyl-CoA + H2O <-> (3S)-3-Hydroxyadipyl-CoA in the cytosol. 2,3-dehydroadipyl-CoA hydratase (EC 4.2.1.17), encoded by WP_017549145.1.
- (3S)-3-Hydroxyadipyl-CoA + Nicotinamide adenine dinucleotide <-> H+ + Nicotinamide adenine dinucleotide - reduced + 3-Oxoadipyl-CoA in the cytosol. 3-hydroxyadipyl-CoA dehydrogenase (NAD+) (EC 1.1.1.35), no gene assigned.
- 2-Phosphoglycolate + H2O -> Glycolate + Phosphate in the cytosol. Phosphoglycolate phosphatase (EC 3.1.3.18), encoded by WP_017548342.1 or WP_017549960.1.
- D-Mannose 1-phosphate <-> D-Mannose 6-phosphate in the cytosol. Phosphomannomutase (EC 5.4.2.8), encoded by WP_017548477.1.
- H2O + D-Mannose 6-phosphate -> D-Mannose + Phosphate in the cytosol. Mannose 6-phosphate phosphatase, encoded by WP_017547776.1 or WP_017547968.1.
- ATP + D-Mannose -> ADP + H+ + D-Mannose 6-phosphate in the cytosol. Hexokinase (D-mannose:ATP) (EC 2.7.1.7), no gene assigned.
- Phosphate + Propanoyl-CoA -> Coenzyme A + Propanoyl phosphate in the cytosol. Phosphate acetyltransferase (EC 2.3.1.8), no gene assigned.
- H2O + Sucrose -> D-Fructose + D-Glucose in the cytosol. Sucrose hydrolyzing enzyme (EC 3.2.1.48), encoded by WP_017548008.1 or WP_017549562.1.
- H2O + Alpha,alpha'-Trehalose 6-phosphate -> D-Glucose 6-phosphate + D-Glucose in the cytosol. Trehalose-6-phosphate hydrolase (EC 3.2.1.93), encoded by WP_017547386.1.
- UDPglucose <-> UDPgalactose in the cytosol. UDPglucose 4-epimerase (EC 5.1.3.2), encoded by WP_017547403.1 or WP_017548148.1 or WP_017549961.1.
- H2O + Uridine -> D-Ribose + Uracil in the cytosol. Uridine hydrolase (EC 3.2.2.3), encoded by WP_017548683.1.
- 4-Methyl-2-oxopentanoate + Coenzyme A + Ferredoxin (oxidized form 4:2) <-> CO2 + H+ + Isovaleryl-CoA + Ferredoxin (reduced form 4:2) in the cytosol. 4-methyl-2-oxopentaoate dehydrogenase (ferredoxin), no gene assigned.
- Maltose + Maltotriose -> D-Glucose + Maltotetraose in the cytosol. Amylomaltase (maltotriose) (EC 2.4.1.25), encoded by WP_017547715.1.
- Maltose + Maltotetraose -> D-Glucose + Maltopentaose in the cytosol. Amylomaltase (maltotetraose) (EC 2.4.1.25), encoded by WP_017547715.1.
- Maltose + Maltopentaose -> D-Glucose + Maltohexaose in the cytosol. Amylomaltase (maltopentaose) (EC 2.4.1.25), encoded by WP_017547715.1.
- Maltose + Maltohexaose -> D-Glucose + Maltoheptaose in the cytosol. Amylomaltase (maltohexaose) (EC 2.4.1.25), encoded by WP_017547715.1.
- H2O + Maltoheptaose -> D-Glucose + Maltohexaose in the cytosol. Maltodextrin glucosidase (maltoheptaose) (EC 3.2.1.20), encoded by WP_017548008.1.
- H2O + Maltohexaose -> D-Glucose + Maltopentaose in the cytosol. Maltodextrin glucosidase (maltohexaose) (EC 3.2.1.20), encoded by WP_017548008.1.
- H2O + Maltopentaose -> D-Glucose + Maltotetraose in the cytosol. Maltodextrin glucosidase (maltopentaose) (EC 3.2.1.74), encoded by WP_017548008.1.
- H2O + Maltotetraose -> D-Glucose + Maltotriose in the cytosol. Maltodextrin glucosidase (maltotetraose), encoded by WP_017548008.1.
- H2O + Maltotriose -> D-Glucose + Maltose in the cytosol. Maltodextrin glucosidase (maltotriose) (EC 3.2.1.20), encoded by WP_017548008.1.
- Maltopentaose + Phosphate <-> D-Glucose 1-phosphate + Maltotetraose in the cytosol. Maltodextrin phosphorylase (maltopentaose) (EC 2.4.1.1), encoded by WP_017547716.1.
- Maltohexaose + Phosphate <-> D-Glucose 1-phosphate + Maltopentaose in the cytosol. Maltodextrin phosphorylase (maltohexaose) (EC 2.4.1.1), encoded by WP_017547716.1.
- Maltoheptaose + Phosphate <-> D-Glucose 1-phosphate + Maltohexaose in the cytosol. Maltodextrin phosphorylase (maltoheptaose) (EC 2.4.1.1), encoded by WP_017547716.1.
- Glycerol 3-phosphate + H2O -> Glycerol + Phosphate in the cytosol. Glycerol-3-phosphatase (EC 3.1.3.21), encoded by WP_017547776.1.
- Glycerol + Nicotinamide adenine dinucleotide -> Dihydroxyacetone + H+ + Nicotinamide adenine dinucleotide - reduced in the cytosol. Glycerol dehydrogenase (EC 1.1.1.6), encoded by WP_017549469.1.
- ATP + Glycerol -> ADP + Glycerol 3-phosphate + H+ in the cytosol. Glycerol kinase (EC 2.7.1.30), encoded by WP_017548022.1.